A KEGG organism pathway
Organism: Leptogranulimonas caecicola (Prokaryotes > Bacteria > Actinomycetota > Leptogranulimonas)
Projected from a reference pathway through KEGG orthologs, so not all of it need apply to this organism.

## Reactions
* Propanoyl phosphate <=> Propanoyl-CoA. Propanoyl-CoA + Orthophosphate <=> Propanoyl phosphate + CoA (R00921, EC 2.3.1.8). Catalysed by phosphate acetyltransferase: eutD (ATTO_10630).
* 2-Oxobutanoate <=> Propanoyl-CoA. 2-Oxobutanoate + CoA <=> Propanoyl-CoA + Formate (R06987, EC 2.3.1.54). Catalysed by formate C-acetyltransferase: pflB (ATTO_03190).
* Propanoate <=> Propanoyl phosphate. ATP + Propanoate <=> ADP + Propanoyl phosphate (R01353, EC 2.7.2.1). Catalysed by acetate kinase: ATTO_10720.
* Hydroxyacetone => Propane-1,2-diol. Propane-1,2-diol + NAD+ <=> Hydroxyacetone + NADH + H+ (R10717, EC 1.1.1.6). Catalysed by glycerol dehydrogenase: gldA_1 (ATTO_08030), gldA_2 (ATTO_14560).
* Propane-1,2-diol <=> (S)-Lactaldehyde. Propane-1,2-diol + NAD+ <=> (S)-Lactaldehyde + NADH + H+ (R02257, EC 1.1.1.77). Catalysed by lactaldehyde reductase: ATTO_12940.
* (S)-Lactaldehyde <=> Methylglyoxal. (S)-Lactaldehyde + NAD+ <=> Methylglyoxal + NADH + H+ (R10715, EC 1.1.1.6). Catalysed by glycerol dehydrogenase: gldA_1, gldA_2.

The pathway described above: Propanoate metabolism - Leptogranulimonas caecicola
KEGG pathway lcal00640
Class: Metabolism > Carbohydrate metabolism
